# Teichoic acid biosynthesis - Achromobacter mucicolens
KEGG pathway amui00552
Organism: Achromobacter mucicolens (Prokaryotes > Bacteria > Betaproteobacteria > Achromobacter)
The steps and any description are KEGG's general ones. This genome's genes are matched to them by orthology.
Class: Metabolism > Glycan biosynthesis and metabolism

Teichoic acids (TAs) are a class of cell surface glycopolymers found in the cell wall of Gram-positive bacteria. They are anionic polymers consisting of glycerol phosphate (GroP) or ribitol phosphate (RboP) repeat units linked by phosphodiester bonds. There are two types of teichoic acids: wall teichoic acid (WTA), which is attached to peptidoglycan by a disaccharide linkage unit, and lipoteichoic acid (LTA), which is attached to the plasma membrane by the Glc-DAG anchor. The repat units of both WTA and LTA may further be modified by glycosyl residues and/or D-alanine esters, generating structural variations.

Reactions
* di-trans,poly-cis-Undecaprenyl diphosphate => di-trans,poly-cis-Undecaprenyl phosphate. di-trans,poly-cis-Undecaprenyl diphosphate + H2O <=> di-trans,poly-cis-Undecaprenyl phosphate + Orthophosphate (R05627, EC 3.6.1.27). Catalysed by undecaprenyl-diphosphatase: PE062_14820; undecaprenyl-diphosphatase: PE062_17580.
* D-Alanine + (DAG)1 (Glc)2 (GlcNAc)1 (Gro)2 (*)1 (P)2 => (Ala)1 (DAG)1 (Glc)2 (GlcNAc)1 (Gro)2 (*)1 (P)2. ATP + D-Alanine + G13185 <=> AMP + Diphosphate + G13186 (R12812, EC 6.1.1.13). Catalysed by D-alanine--poly(phosphoribitol) ligase subunit 1: PE062_26750, PE062_03680; membrane protein involved in D-alanine export: PE062_26745; D-alanine transfer protein: PE062_26735, PE062_17010; D-alanine--poly(phosphoribitol) ligase subunit 2: PE062_26730, PE062_03685.
* D-Alanine + (DAG)1 (Gal)2 (Glc)1 (Gro)2 (*)1 (P)2 => (Ala)1 (DAG)1 (Gal)2 (Glc)1 (Gro)2 (*)1 (P)2. ATP + D-Alanine + G13192 <=> AMP + Diphosphate + G13193 (R12904, EC 6.1.1.13). Catalysed by D-alanine--poly(phosphoribitol) ligase subunit 1: PE062_26750, PE062_03680; membrane protein involved in D-alanine export: PE062_26745; D-alanine transfer protein: PE062_26735, PE062_17010; D-alanine--poly(phosphoribitol) ligase subunit 2: PE062_26730, PE062_03685.
* D-Alanine + alpha-Glycosylated WTA => (Ala)1 (Glc)1 (GlcNAc)1 (Gro)2 (ManNAc)1 (*)1 (P)2 (PP-Und)1. ATP + D-Alanine + alpha-Glycosylated WTA <=> AMP + Diphosphate + G13180 (R12863, EC 6.1.1.13). Catalysed by D-alanine--poly(phosphoribitol) ligase subunit 1: PE062_26750, PE062_03680; membrane protein involved in D-alanine export: PE062_26745; D-alanine transfer protein: PE062_26735, PE062_17010; D-alanine--poly(phosphoribitol) ligase subunit 2: PE062_26730, PE062_03685.
* D-Alanine + beta-Glycosylated WTA => (Ala)1 (Glc)1 (GlcNAc)1 (Gro)1 (ManNAc)1 (Rib-ol)2 (*)1 (P)3 (PP-Und)1. ATP + D-Alanine + beta-Glycosylated WTA <=> AMP + Diphosphate + G13171 (R12867, EC 6.1.1.13). Catalysed by D-alanine--poly(phosphoribitol) ligase subunit 1: PE062_26750, PE062_03680; membrane protein involved in D-alanine export: PE062_26745; D-alanine transfer protein: PE062_26735, PE062_17010; D-alanine--poly(phosphoribitol) ligase subunit 2: PE062_26730, PE062_03685.
* D-Alanine + alpha-O-GlcNAcylated WTA => (Ala)1 (GlcNAc)2 (Gro)2 (ManNAc)1 (Rib-ol)1 (*)1 (P)3 (PP-Und)1. ATP + D-Alanine + alpha-O-GlcNAcylated WTA <=> AMP + Diphosphate + G13175 (R12871, EC 6.1.1.13). Catalysed by D-alanine--poly(phosphoribitol) ligase subunit 1: PE062_26750, PE062_03680; membrane protein involved in D-alanine export: PE062_26745; D-alanine transfer protein: PE062_26735, PE062_17010; D-alanine--poly(phosphoribitol) ligase subunit 2: PE062_26730, PE062_03685.
* D-Alanine + beta-O-GlcNAcylated WTA => (Ala)1 (GlcNAc)2 (Gro)2 (ManNAc)1 (Rib-ol)1 (*)1 (P)3 (PP-Und)1. ATP + D-Alanine + beta-O-GlcNAcylated WTA <=> AMP + Diphosphate + G13177 (R12873, EC 6.1.1.13). Catalysed by D-alanine--poly(phosphoribitol) ligase subunit 1: PE062_26750, PE062_03680; membrane protein involved in D-alanine export: PE062_26745; D-alanine transfer protein: PE062_26735, PE062_17010; D-alanine--poly(phosphoribitol) ligase subunit 2: PE062_26730, PE062_03685.
* D-Alanine + (GlcNAc)2 (Gro)2 (ManNAc)1 (Rib-ol)1 (*)1 (P)3 (PP-Und)1 => (Ala)1 (GlcNAc)2 (Gro)2 (ManNAc)1 (Rib-ol)1 (*)1 (P)3 (PP-Und)1. ATP + D-Alanine + G13178 <=> AMP + Diphosphate + G13179 (R12875, EC 6.1.1.13). Catalysed by D-alanine--poly(phosphoribitol) ligase subunit 1: PE062_26750, PE062_03680; membrane protein involved in D-alanine export: PE062_26745; D-alanine transfer protein: PE062_26735, PE062_17010; D-alanine--poly(phosphoribitol) ligase subunit 2: PE062_26730, PE062_03685.

Compounds on the reference map, across all species
UDP-N-acetyl-alpha-D-glucosamine; Choline; D-Alanine; CDP-choline; Phosphatidylglycerol; CDP-glycerol; Choline phosphate; 1,2-Diacyl-sn-glycerol; CDP-ribitol; di-trans,poly-cis-Undecaprenyl diphosphate; UDP-2-acetamido-4-dehydro-2,6-dideoxyglucose; di-trans,poly-cis-Undecaprenyl phosphate; N-Acetyl-beta-D-mannosaminyl-(1->4)-N-acetyl-alpha-D-glucosaminyl-diphospho-ditrans,octacis-undecaprenol; UDP-D-glucose; UDP-D-galactose; UDP-N-acetyl-D-glucosamine; UDP-N-acetyl-D-galactosamine; UDP-N-acetyl-D-mannosamine; beta-GlcNAc-P-undecaprenol; N-Acetyl-alpha-D-glucosaminyl-diphospho-ditrans,octacis-undecaprenol; 4-O-[(2R)-1-Glycerophospho]-N-acetyl-beta-D-mannosaminyl-(1->4)-N-acetyl-alpha-D-glucosaminyl-diphospho-ditrans,octacis-undecaprenol; PolyGroP-WTA; alpha-Glycosylated WTA; Und-PP-GlcNAc-ManNAc-GroP-RboP; PolyRboP-WTA; beta-Glycosylated WTA; (Ala)1 (Glc)1 (GlcNAc)1 (Gro)1 (ManNAc)1 (Rib-ol)2 (*)1 (P)3 (PP-Und)1; (GlcNAc)1 (Gro)2 (ManNAc)1 (P)2 (PP-Und)1; (GlcNAc)1 (Gro)2 (ManNAc)1 (Rib-ol)1 (*)1 (P)3 (PP-Und)1; alpha-O-GlcNAcylated WTA; (Ala)1 (GlcNAc)2 (Gro)2 (ManNAc)1 (Rib-ol)1 (*)1 (P)3 (PP-Und)1; beta-O-GlcNAcylated WTA; (Ala)1 (GlcNAc)2 (Gro)2 (ManNAc)1 (Rib-ol)1 (*)1 (P)3 (PP-Und)1; (GlcNAc)2 (Gro)2 (ManNAc)1 (Rib-ol)1 (*)1 (P)3 (PP-Und)1; (Ala)1 (GlcNAc)2 (Gro)2 (ManNAc)1 (Rib-ol)1 (*)1 (P)3 (PP-Und)1; (Ala)1 (Glc)1 (GlcNAc)1 (Gro)2 (ManNAc)1 (*)1 (P)2 (PP-Und)1; beta-Glc-DAG; Glc2-DAG; GroP-Glc2DAG; Polyglycerolphosphate lipoteichoic acid; (DAG)1 (Glc)2 (GlcNAc)1 (Gro)2 (*)1 (P)2; (Ala)1 (DAG)1 (Glc)2 (GlcNAc)1 (Gro)2 (*)1 (P)2; alpha-Glc-DAG; GalGlc-DAG; GroP-Gal-Glc-DAG; Polyglycerolphosphate lipoteichoic acid; Und-P-Gal; (DAG)1 (Gal)2 (Glc)1 (Gro)2 (*)1 (P)2; (Ala)1 (DAG)1 (Gal)2 (Glc)1 (Gro)2 (*)1 (P)2; UDP-AATGal; (FucNAc4N)1 (PP-Und)1; (FucNAc4N)1 (Glc)1 (PP-Und)1; (FucNAc4N)1 (Glc)1 (Rib-ol)1 (P)1 (PP-Und)1; (FucNAc4N)1 (GalNAc)1 (Glc)1 (Rib-ol)1 (P)1 (PP-Und)1; (FucNAc4N)1 (GalNAc)2 (Glc)1 (Rib-ol)1 (P)1 (PP-Und)1; (Cho)1 (FucNAc4N)1 (GalNAc)2 (Glc)1 (Rib-ol)1 (P)2 (PP-Und)1; (Cho)2 (FucNAc4N)1 (GalNAc)2 (Glc)1 (Rib-ol)1 (P)3 (PP-Und)1; (Cho)4 (FucNAc4N)2 (GalNAc)4 (Glc)2 (Rib-ol)2 (*)1 (P)6 (PP-Und)1; (Cho)4 (DAG)1 (FucNAc4N)2 (GalNAc)4 (Glc)3 (Rib-ol)2 (*)1 (P)6

Related pathways
* Glycerolipid metabolism; Terpenoid backbone biosynthesis
